# External stimuli response > salinity > gibberellin-abscisic acid signalling pathways crosstalk

Organism: Avicennia marina
Source: MapMan bin assignment (PLAZA 5.0)

External stimuli response > salinity > gibberellin-abscisic acid signalling pathways crosstalk > transcription factor (DELLA) (4):
- MSTRG.3719
- MSTRG.2613
- MSTRG.13602
- MSTRG.2152

External stimuli response > salinity > gibberellin-abscisic acid signalling pathways crosstalk > ubiquitin protein ligase (XERICO) (3):
MSTRG.12259, MSTRG.14907, MSTRG.6619

Identifier: 26.6.2
Parent bin: External stimuli response > salinity
Child terms with annotated genes: External stimuli response > salinity > gibberellin-abscisic acid signalling pathways crosstalk > transcription factor (DELLA) (4); External stimuli response > salinity > gibberellin-abscisic acid signalling pathways crosstalk > ubiquitin protein ligase (XERICO) (3)
